Galactose metabolism in Euroglyphus maynei

Class: Carbohydrate metabolism. Proteins placed by automatic annotation (unreviewed entries).

Member: aldose 1-epimerase (EC 5.1.3.3). Genes: BLA29_007092 (A0A1Y3BQY7)
  alpha-D-glucose = beta-D-glucose [RHEA:10264]
  alpha-D-galactose = beta-D-galactose [RHEA:28675]
Member: UDP-glucose--hexose-1-phosphate uridylyltransferase (EC 2.7.7.12). Genes: BLA29_007318 (A0A1Y3B5Z0)
  alpha-D-galactose 1-phosphate + UDP-alpha-D-glucose = alpha-D-glucose 1-phosphate + UDP-alpha-D-galactose [RHEA:13989]
Member: UDP-glucose 4-epimerase (EC 5.1.3.2); UDP-N-acetylglucosamine 4-epimerase (EC 5.1.3.7). Genes: BLA29_007132 (A0A1Y3AU98)
  UDP-alpha-D-glucose = UDP-alpha-D-galactose [RHEA:22168]
  UDP-N-acetyl-alpha-D-glucosamine = UDP-N-acetyl-alpha-D-galactosamine [RHEA:20517]
